L-threonine biosynthesis in Porphyromonas cangingivalis

Class: Amino-acid biosynthesis. Proteins placed by automatic annotation (unreviewed entries).

Sub-pathway: L-threonine from L-aspartate
Step 1 of 5: aspartate kinase (EC 2.7.2.4). Genes: HQ35_09360 (A0A0A2EQD6)
  L-aspartate + ATP = 4-phospho-L-aspartate + ADP [RHEA:23776]
Step 1 of 5: aspartate kinase (EC 2.7.2.4); homoserine dehydrogenase (EC 1.1.1.3). Genes: HQ35_04925 (A0A0A2EXG3)
  L-aspartate + ATP = 4-phospho-L-aspartate + ADP [RHEA:23776]
  L-homoserine + NADP(+) = L-aspartate 4-semialdehyde + NADPH + H(+) [RHEA:15761]
Step 2 of 5: aspartate-semialdehyde dehydrogenase (EC 1.2.1.11). Genes: asd (HQ35_01705, A0A0A2EVM7)
  L-aspartate 4-semialdehyde + phosphate + NADP(+) = 4-phospho-L-aspartate + NADPH + H(+) [RHEA:24284]
